Photosystem I in Tamlana carrageenivorans UJ94

Genome GCF_002893765.1 (Bacteroidota); 2 of 17 orthologous groups present.

- Ycf3, Photosystem I assembly protein Ycf3, contains TPR repeats (COG5713): C1A40_RS03195 (WP_102994647.1, 459 aa), C1A40_RS03625 (WP_241910480.1, 686 aa), C1A40_RS16295 (WP_102996816.1, 362 aa)
- Ycf37, Photosystem I assembly protein Ycf37, contains TPR repeats (COG5714): C1A40_RS03625 (WP_241910480.1, 686 aa)
Not found in this genome: PsaA (COG5701), PsaB (COG5702), PsaC (COG5703), PsaD (COG5704), PsaE (COG5705), PsaF (COG5706), PsaI (COG5707), PsaJ (COG5708), PsaK (COG5709), PsaL (COG5710), PsaM (COG5711), Ycf4 (COG5712), Ycf33 (COG5715), LHCA5 (COG5743), PsaX (COG5745)
